Organism: Oropetium thomaeum
Source: MapMan bin assignment (PLAZA 5.0)

Genes assigned to this bin (3):
- Ot_Chr2_gn32111
- Ot_Chr4_g07478
- Ot_Chr6_g08612

MapMan bin: RNA processing > ribonuclease activities > RNA-dependent RNase P complex > component RPP25/POP6 or RPP20/POP7
Identifier: 16.6.3.6
Parent bin: RNA processing > ribonuclease activities > RNA-dependent RNase P complex
